EMBL GEMs Jannaschia rubra CECT 5088: Glycine, serine, alanine, and threonine metabolism
Organism: Jannaschia rubra CECT 5088
3 reactions and 3 genes.
The model file names no subsystems; reactions are grouped by the subsystem or pathway that their identifiers have in BiGG, VMH, KEGG or MetaCyc, so a group may be only a fragment of its pathway.

1. HSDx, EC 1.1.1.3
   L-Homoserine + NAD+ ⇌ L-Aspartate 4-semialdehyde + H+ + NADH  (cytosol)
   Genes: WP_055682560.1

2. L-allo-Threonine Aldolase, EC 4.1.2.5
   L-Allo-threonine → Acetaldehyde + Glycine  (cytosol)
   Genes: WP_055681692.1 or WP_055683212.1

3. Threonine aldolase, EC 4.1.2.5
   L-Threonine → Acetaldehyde + Glycine  (cytosol)
   Genes: WP_055681692.1 or WP_055683212.1

Genes: WP_055682560.1, WP_055681692.1, WP_055683212.1